Lipoprotein biosynthesis (N-acyl transfer) in Aliirhizobium smilacinae

Class: Protein modification. Proteins placed by automatic annotation (unreviewed entries).

Member: apolipoprotein N-acyltransferase (EC 2.3.1.269). Genes: lnt (FHP24_08850, A0A5C4XT69)
  N-terminal S-1,2-diacyl-sn-glyceryl-L-cysteinyl-[lipoprotein] + a glycerophospholipid = N-acyl-S-1,2-diacyl-sn-glyceryl-L-cysteinyl-[lipoprotein] + a 2-acyl-sn-glycero-3-phospholipid + H(+) [RHEA:48228]
